PRKD3: predicted functional interactions
Reactome functional interaction network. Organism: Homo sapiens.

- PRKD3 has a predicted functional interaction (classifier score) with CDKL1 (0.91), PLK4 (0.89), PRKD1 (0.95), PRKD2 (0.95), TLK1 (0.88).